RNA processing > messenger ribonucleoparticle (mRNP) export > TREX/THO mRNP trafficking complex > THO subcomplex > component THOC2/Tho2
Eragrostis curvula, MapMan bin assignment (PLAZA 5.0)

Identifier: 16.10.1.1.2
Parent bin: RNA processing > messenger ribonucleoparticle (mRNP) export > TREX/THO mRNP trafficking complex > THO subcomplex

Genes assigned to this bin (1):
- EJB05_17953
